costunolide biosynthesis

Organism: Brassica oleracea var. capitata
Source: Boleracea_capitataCyc enzyme list, placed on PMN pathways by enzyme name (computationally predicted pathway/genome database)

Reaction steps:
1. (2E,6E)-farnesyl diphosphate => (+)-(R)-germacrene-A + diphosphate (EC 4.2.3.23; RXN-11527)
   enzyme: germacrene A synthase, encoded by Bol029852
2. (+)-(R)-germacrene-A + dioxygen + a reduced [NADPH-hemoprotein reductase] => germacra-1(10),4,11(13)-trien-12-ol + H2O + an oxidized [NADPH-hemoprotein reductase] (RXN-8962)
   no enzyme is linked to this step in the database
3. germacra-1(10),4,11(13)-trien-12-ol + a reduced [NADPH-hemoprotein reductase] + dioxygen => germacra-1(10),4,11(13)-trien-12-al + an oxidized [NADPH-hemoprotein reductase] + 2 H2O (RXN-8969)
   no enzyme is linked to this step in the database
4. germacra-1(10),4,11(13)-trien-12-al + dioxygen + a reduced [NADPH-hemoprotein reductase] => germacrene acid + an oxidized [NADPH-hemoprotein reductase] + H2O + H+ (RXN-8970)
   no enzyme is linked to this step in the database
5. germacrene acid + a reduced [NADPH-hemoprotein reductase] + dioxygen => 6α-hydroxy-germacra-1(10),4,11(13)-trien-12-oate + an oxidized [NADPH-hemoprotein reductase] + H2O (RXN-15458)
   no enzyme is linked to this step in the database
6. 6α-hydroxy-germacra-1(10),4,11(13)-trien-12-oate + H+ => costunolide + H2O (RXN-15459; spontaneous)
7. germacrene acid + a reduced [NADPH-hemoprotein reductase] + dioxygen => 8α-hydroxy-germacra-1(10),4,11(13)-trien-12-oate + an oxidized [NADPH-hemoprotein reductase] + H2O (RXN-20049)
   no enzyme is linked to this step in the database
   follows step 4
8. 8α-hydroxy-germacra-1(10),4,11(13)-trien-12-oate + H+ => 8-epi-inunolide + H2O (RXN-20050; spontaneous)
9. germacrene acid + a reduced [NADPH-hemoprotein reductase] + dioxygen => 8β-hydroxy-germacra-1(10),4,11(13)-trien-12-oate + an oxidized [NADPH-hemoprotein reductase] + H2O (EC 1.14.14.168; RXN-15460)
   no enzyme is linked to this step in the database
   follows step 4
10. 8β-hydroxy-germacra-1(10),4,11(13)-trien-12-oate + H+ => inunolide + H2O (RXN-20055)
   no enzyme is linked to this step in the database

Genes (1): Bol029852

Identifier: PWY-6540
Pathway class: Sesquiterpene Lactone Biosynthesis
Expected taxonomic range: Viridiplantae; cellular organisms
Expected taxonomic range: Viridiplantae; cellular organisms
References: PMID 12127586, 12011356, 11299372, 20351109

Summary (from the reference record of this pathway):
Chicory roots contain a number of bitter-tasting compounds called sesquiterpene lactones which are postulated to originate from a common germacranolide, (+)-costunolide. Sesquiterpenoid lactones are a major class of plant secondary metabolites mainly found in Asteraceae. The sesquiterpene lactones in chicory act as antifeedants towards insects and also suspected to act as antifungal and antibacterial agents. Several thousand sesquiterpenoid lactones are known, all of them contain either guaiane, eudesmane, or a germacrane structure of which (+)-costunolide is structurally the simplest and is generally accepted as the parent compound of guaianolides, eudesmanolides, or germacranolides [PMID 12011356]. Cichorium intybus roots are baked, ground and used as a coffee additive or substitute during times of coffee unavailability. Chicory leaves are used in Mediterranean cuisine, known as Belgium endive or French endive. Most of the enzymatic steps of costunolide biosynthesis I have been experimentally proven, and the cloning of the respective genes are underway [PMID 12011356], [PMID 11299372]. In Chicory the most abundant lactones are guaianolides called lactucin and lactucopicrin. The biosynthesis of lactucin is suggested to occur via the (+)-costunolide pathway. costunolide biosynthesis II pathway differs from costunolide biosynthesis I as three of its steps are catalyzed by the same enzyme namely, germacrene A oxidase (GAO1). This pathway is evolutionarily conserved in the three main subfamilies of Asteraceae as well as the basal phyllogenetic species; Barnadesia spinosa. The authors demonstrated the capacity of GAO1 enzymes to catalyze the non-natural substrate amphordiene to artemisinic acid. The amorphodiene oxidase enzyme showed little activity towards the oxidation of germacrene A, indicating that the ancestral GAO1 retained catalytic plasticity, where as the diverged AMO1 had lost that capacity [PMID 20351109].
